One subsystem of AGORA2 Proteus mirabilis CYPM1, a genome-scale metabolic model of Proteus mirabilis CYPM1, version 2.01: 183 reactions and 31 genes (part 2 of 2).
Reactions are grouped by the subsystem they have in other AGORA2 strains.

94. anteisoheptadecanoyl-CDPdiacylglycerolsn-glycerol-3-phosphate 3-phosphatidyltransferase, EC 2.7.8.5
   CDP-1,2-dianteisoheptadecanoylglycerol (14-methyl-hexadecanoyl, anteiso-C17) + Glycerol 3-phosphate → CMP + H+ + Phosphatidylglycerophosphate (14-methyl-hexadecanoyl, anteiso-C17)  (cytoplasm)
   Genes: Proteus_mirabilis_CYPM1__.RAST.CDS.2691 or Proteus_mirabilis_CYPM1__.RAST.CDS.1984

95. anteisoheptadecanoyl-Phosphatidylglycerophosphate phosphohydrolase, EC 3.1.3.27
   H2O + Phosphatidylglycerophosphate (14-methyl-hexadecanoyl, anteiso-C17) → Phosphatidylglycerol (14-methyl-hexadecanoyl, anteiso-C17) + phosphate  (cytoplasm)
   Genes: Proteus_mirabilis_CYPM1__.RAST.CDS.1780

96. anteisoheptadecanoyl-CDPdiacylglycerol-serine O-phosphatidyltransferase, EC 2.7.8.8
   CDP-1,2-dianteisoheptadecanoylglycerol (14-methyl-hexadecanoyl, anteiso-C17) + L-serine → CMP + H+ + Phosphatidylserine (14-methyl-hexadecanoyl, anteiso-C17)  (cytoplasm)
   Genes: Proteus_mirabilis_CYPM1__.RAST.CDS.962

97. anteisoheptadecanoyl-phosphatidylserine decarboxylase, EC 4.1.1.65
   H+ + Phosphatidylserine (14-methyl-hexadecanoyl, anteiso-C17) → CO2 + Phosphatidylethanolamine (14-methyl-hexadecanoyl, anteiso-C17)  (cytoplasm)
   Genes: Proteus_mirabilis_CYPM1__.RAST.CDS.232

98. isotetradecanoyl-glycerol-3-phosphate O-acyltransferase, EC 2.3.1.15
   Glycerol 3-phosphate + H+ + fa1coa,Iso-C14:0 CoA Isotetradecanoyl-CoA → 1-isotetradecanoyl-sn-glycerol 3-phosphate (12-methyl-tridecanoyl, iso-C14) + CoA  (cytoplasm)
   Genes: Proteus_mirabilis_CYPM1__.RAST.CDS.3129 or (Proteus_mirabilis_CYPM1__.RAST.CDS.1384 and Proteus_mirabilis_CYPM1__.RAST.CDS.2869)

99. isotetradecanoyl-1-acylglycerol-3-phosphate O-acyltransferase, EC 2.3.1.51
   1-isotetradecanoyl-sn-glycerol 3-phosphate (12-methyl-tridecanoyl, iso-C14) + fa1coa,Iso-C14:0 CoA Isotetradecanoyl-CoA → CoA + H+ + 1,2-diisotetradecanoyl-sn-glycerol 3-phosphate (12-methyl-tridecanoyl, iso-C14)  (cytoplasm)
   Genes: Proteus_mirabilis_CYPM1__.RAST.CDS.2692 or Proteus_mirabilis_CYPM1__.RAST.CDS.2848

100. isotetradecanoyl-phosphatidate cytidylyltransferase, EC 2.7.7.41
   CTP + H+ + 1,2-diisotetradecanoyl-sn-glycerol 3-phosphate (12-methyl-tridecanoyl, iso-C14) → CDP-1,2-diisotetradecanoylglycerol (12-methyl-tridecanoyl, iso-C14) + Diphosphate  (cytoplasm)
   Genes: Proteus_mirabilis_CYPM1__.RAST.CDS.2780 or Proteus_mirabilis_CYPM1__.RAST.CDS.2693

101. isotetradecanoyl-CDPdiacylglycerolsn-glycerol-3-phosphate 3-phosphatidyltransferase, EC 2.7.8.5
   CDP-1,2-diisotetradecanoylglycerol (12-methyl-tridecanoyl, iso-C14) + Glycerol 3-phosphate → CMP + H+ + Phosphatidylglycerophosphate (12-methyltridecanoyl, iso-C14)  (cytoplasm)
   Genes: Proteus_mirabilis_CYPM1__.RAST.CDS.2691 or Proteus_mirabilis_CYPM1__.RAST.CDS.1984

102. isotetradecanoyl-Phosphatidylglycerophosphate phosphohydrolase, EC 3.1.3.27
   H2O + Phosphatidylglycerophosphate (12-methyltridecanoyl, iso-C14) → Phosphatidylglycerol (12-methyltridecanoyl, iso-C14) + phosphate  (cytoplasm)
   Genes: Proteus_mirabilis_CYPM1__.RAST.CDS.1780

103. isotetradecanoyl-CDPdiacylglycerol-serine O-phosphatidyltransferase, EC 2.7.8.8
   CDP-1,2-diisotetradecanoylglycerol (12-methyl-tridecanoyl, iso-C14) + L-serine → CMP + H+ + Phosphatidylserine (12-methyl-tridecanoyl, iso-C14)  (cytoplasm)
   Genes: Proteus_mirabilis_CYPM1__.RAST.CDS.962

104. isotetradecanoyl-phosphatidylserine decarboxylase, EC 4.1.1.65
   H+ + Phosphatidylserine (12-methyl-tridecanoyl, iso-C14) → CO2 + Phosphatidylethanolamine (12-methyl-tridecanoyl, iso-C14)  (cytoplasm)
   Genes: Proteus_mirabilis_CYPM1__.RAST.CDS.232

105. isopentadecanoyl-glycerol-3-phosphate O-acyltransferase, EC 2.3.1.15
   Glycerol 3-phosphate + H+ + fa3coa,Iso-C15:0 CoA Isopentadecanoyl-CoA → 1-isopentadecanoyl-sn-glycerol 3-phosphate (13-methyl-tetradecanoyl, iso-C15) + CoA  (cytoplasm)
   Genes: Proteus_mirabilis_CYPM1__.RAST.CDS.3129 or (Proteus_mirabilis_CYPM1__.RAST.CDS.2869 and Proteus_mirabilis_CYPM1__.RAST.CDS.1384)

106. isopentadecanoyl-1-acylglycerol-3-phosphate O-acyltransferase, EC 2.3.1.51
   1-isopentadecanoyl-sn-glycerol 3-phosphate (13-methyl-tetradecanoyl, iso-C15) + fa3coa,Iso-C15:0 CoA Isopentadecanoyl-CoA → CoA + H+ + 1,2-diisopentadecanoyl-sn-glycerol 3-phosphate (13-methyl-tetradecanoyl, iso-C15)  (cytoplasm)
   Genes: Proteus_mirabilis_CYPM1__.RAST.CDS.2848 or Proteus_mirabilis_CYPM1__.RAST.CDS.2692

107. isopentadecanoyl-phosphatidate cytidylyltransferase, EC 2.7.7.41
   CTP + H+ + 1,2-diisopentadecanoyl-sn-glycerol 3-phosphate (13-methyl-tetradecanoyl, iso-C15) → CDP-1,2-diisopentadecanoylglycerol (13-methyl-tetradecanoyl, iso-C15) + Diphosphate  (cytoplasm)
   Genes: Proteus_mirabilis_CYPM1__.RAST.CDS.2693 or Proteus_mirabilis_CYPM1__.RAST.CDS.2780

108. isopentadecanoyl-CDPdiacylglycerolsn-glycerol-3-phosphate 3-phosphatidyltransferase, EC 2.7.8.5
   CDP-1,2-diisopentadecanoylglycerol (13-methyl-tetradecanoyl, iso-C15) + Glycerol 3-phosphate → CMP + H+ + Phosphatidylglycerophosphate (13-methyltetradecanoyl, iso-C15)  (cytoplasm)
   Genes: Proteus_mirabilis_CYPM1__.RAST.CDS.2691 or Proteus_mirabilis_CYPM1__.RAST.CDS.1984

109. isopentadecanoyl-Phosphatidylglycerophosphate phosphohydrolase, EC 3.1.3.27
   H2O + Phosphatidylglycerophosphate (13-methyltetradecanoyl, iso-C15) → Phosphatidylglycerol (13-methyltetradecanoyl, iso-C15) + phosphate  (cytoplasm)
   Genes: Proteus_mirabilis_CYPM1__.RAST.CDS.1780

110. isopentadecanoyl-CDPdiacylglycerol-serine O-phosphatidyltransferase, EC 2.7.8.8
   CDP-1,2-diisopentadecanoylglycerol (13-methyl-tetradecanoyl, iso-C15) + L-serine → CMP + H+ + Phosphatidylserine (13-methyl-tetradecanoyl, iso-C15)  (cytoplasm)
   Genes: Proteus_mirabilis_CYPM1__.RAST.CDS.962

111. isopentadecanoyl-phosphatidylserine decarboxylase, EC 4.1.1.65
   H+ + Phosphatidylserine (13-methyl-tetradecanoyl, iso-C15) → CO2 + Phosphatidylethanolamine (13-methyl-tetradecanoyl, iso-C15)  (cytoplasm)
   Genes: Proteus_mirabilis_CYPM1__.RAST.CDS.232

112. isohexadecanoyl-glycerol-3-phosphate O-acyltransferase, EC 2.3.1.15
   Glycerol 3-phosphate + H+ + fa6coa,Iso-C16:0 CoA Isohexadecanoyl-CoA → 1-isohexadecanoyl-sn-glycerol 3-phosphate (14-methyl-pentadecanoyl, iso-C16) + CoA  (cytoplasm)
   Genes: Proteus_mirabilis_CYPM1__.RAST.CDS.3129 or (Proteus_mirabilis_CYPM1__.RAST.CDS.1384 and Proteus_mirabilis_CYPM1__.RAST.CDS.2869)

113. isohexadecanoyl-1-acylglycerol-3-phosphate O-acyltransferase, EC 2.3.1.51
   1-isohexadecanoyl-sn-glycerol 3-phosphate (14-methyl-pentadecanoyl, iso-C16) + fa6coa,Iso-C16:0 CoA Isohexadecanoyl-CoA → CoA + H+ + 1,2-diisohexadecanoyl-sn-glycerol 3-phosphate (14-methyl-pentadecanoyl, iso-C16)  (cytoplasm)
   Genes: Proteus_mirabilis_CYPM1__.RAST.CDS.2848 or Proteus_mirabilis_CYPM1__.RAST.CDS.2692

114. isohexadecanoyl-phosphatidate cytidylyltransferase, EC 2.7.7.41
   CTP + H+ + 1,2-diisohexadecanoyl-sn-glycerol 3-phosphate (14-methyl-pentadecanoyl, iso-C16) → CDP-1,2-diisohexadecanoylglycerol (14-methyl-pentadecanoyl, iso-C16) + Diphosphate  (cytoplasm)
   Genes: Proteus_mirabilis_CYPM1__.RAST.CDS.2780 or Proteus_mirabilis_CYPM1__.RAST.CDS.2693

115. isohexadecanoyl-CDPdiacylglycerolsn-glycerol-3-phosphate 3-phosphatidyltransferase, EC 2.7.8.5
   CDP-1,2-diisohexadecanoylglycerol (14-methyl-pentadecanoyl, iso-C16) + Glycerol 3-phosphate → CMP + H+ + Phosphatidylglycerophosphate (14-methylpentadecanoyl, iso-C16)  (cytoplasm)
   Genes: Proteus_mirabilis_CYPM1__.RAST.CDS.1984 or Proteus_mirabilis_CYPM1__.RAST.CDS.2691

116. isohexadecanoyl-Phosphatidylglycerophosphate phosphohydrolase, EC 3.1.3.27
   H2O + Phosphatidylglycerophosphate (14-methylpentadecanoyl, iso-C16) → Phosphatidylglycerol (14-methylpentadecanoyl, iso-C16) + phosphate  (cytoplasm)
   Genes: Proteus_mirabilis_CYPM1__.RAST.CDS.1780

117. isohexadecanoyl-CDPdiacylglycerol-serine O-phosphatidyltransferase, EC 2.7.8.8
   CDP-1,2-diisohexadecanoylglycerol (14-methyl-pentadecanoyl, iso-C16) + L-serine → CMP + H+ + Phosphatidylserine (14-methyl-pentadecanoyl, iso-C16)  (cytoplasm)
   Genes: Proteus_mirabilis_CYPM1__.RAST.CDS.962

118. isohexadecanoyl-phosphatidylserine decarboxylase, EC 4.1.1.65
   H+ + Phosphatidylserine (14-methyl-pentadecanoyl, iso-C16) → CO2 + Phosphatidylethanolamine (14-methyl-pentadecanoyl, iso-C16)  (cytoplasm)
   Genes: Proteus_mirabilis_CYPM1__.RAST.CDS.232

119. isoheptadecanoyl-glycerol-3-phosphate O-acyltransferase, EC 2.3.1.15
   Glycerol 3-phosphate + fa11coa, Iso-C17:0 CoA Isoheptadecanoyl-CoA → 1-isoheptadecanoyl-sn-glycerol 3-phosphate (15-methyl-hexadecanoyl, iso-C17) + CoA  (cytoplasm)
   Genes: Proteus_mirabilis_CYPM1__.RAST.CDS.3129 or (Proteus_mirabilis_CYPM1__.RAST.CDS.2869 and Proteus_mirabilis_CYPM1__.RAST.CDS.1384)

120. isoheptadecanoyl-1-acylglycerol-3-phosphate O-acyltransferase, EC 2.3.1.51
   1-isoheptadecanoyl-sn-glycerol 3-phosphate (15-methyl-hexadecanoyl, iso-C17) + fa11coa, Iso-C17:0 CoA Isoheptadecanoyl-CoA → CoA + 1,2-diisoheptadecanoyl-sn-glycerol 3-phosphate (15-methyl-hexadecanoyl, iso-C17)  (cytoplasm)
   Genes: Proteus_mirabilis_CYPM1__.RAST.CDS.2692 or Proteus_mirabilis_CYPM1__.RAST.CDS.2848

121. isoheptadecanoyl-phosphatidate cytidylyltransferase, EC 2.7.7.41
   CTP + H+ + 1,2-diisoheptadecanoyl-sn-glycerol 3-phosphate (15-methyl-hexadecanoyl, iso-C17) → CDP-1,2-diisoheptadecanoylglycerol (15-methyl-hexadecanoyl, iso-C17) + Diphosphate  (cytoplasm)
   Genes: Proteus_mirabilis_CYPM1__.RAST.CDS.2780 or Proteus_mirabilis_CYPM1__.RAST.CDS.2693

122. isoheptadecanoyl-CDPdiacylglycerolsn-glycerol-3-phosphate 3-phosphatidyltransferase, EC 2.7.8.5
   CDP-1,2-diisoheptadecanoylglycerol (15-methyl-hexadecanoyl, iso-C17) + Glycerol 3-phosphate → CMP + H+ + Phosphatidylglycerophosphate (15-methyl-hexadecanoyl, iso-C17)  (cytoplasm)
   Genes: Proteus_mirabilis_CYPM1__.RAST.CDS.2691 or Proteus_mirabilis_CYPM1__.RAST.CDS.1984

123. isoheptadecanoyl-Phosphatidylglycerophosphate phosphohydrolase, EC 3.1.3.27
   H2O + Phosphatidylglycerophosphate (15-methyl-hexadecanoyl, iso-C17) → Phosphatidylglycerol (15-methyl-hexadecanoyl, iso-C17) + phosphate  (cytoplasm)
   Genes: Proteus_mirabilis_CYPM1__.RAST.CDS.1780

124. isoheptadecanoyl-CDPdiacylglycerol-serine O-phosphatidyltransferase, EC 2.7.8.8
   CDP-1,2-diisoheptadecanoylglycerol (15-methyl-hexadecanoyl, iso-C17) + L-serine → CMP + H+ + Phosphatidylserine (15-methyl-hexadecanoyl, iso-C17)  (cytoplasm)
   Genes: Proteus_mirabilis_CYPM1__.RAST.CDS.962

125. isoheptadecanoyl-phosphatidylserine decarboxylase, EC 4.1.1.65
   H+ + Phosphatidylserine (15-methyl-hexadecanoyl, iso-C17) → CO2 + Phosphatidylethanolamine (15-methyl-hexadecanoyl, iso-C17)  (cytoplasm)
   Genes: Proteus_mirabilis_CYPM1__.RAST.CDS.232

126. glycerol-3-phosphate dehydrogenase (NADP), EC 1.1.1.94
   Glycerol 3-phosphate + NADP+ → Dihydroxyacetone phosphate + H+ + NADPH  (cytoplasm)
   Genes: Proteus_mirabilis_CYPM1__.RAST.CDS.57

127. glycerol-3-phosphate dehydrogenase (ubiquinone-8), EC 1.1.99.5
   Glycerol 3-phosphate + Ubiquinone-8 → Dihydroxyacetone phosphate + Ubiquinol-8  (cytoplasm)
   Genes: Proteus_mirabilis_CYPM1__.RAST.CDS.3311 or (Proteus_mirabilis_CYPM1__.RAST.CDS.436 and Proteus_mirabilis_CYPM1__.RAST.CDS.437)

128. glycerol-3-phosphate dehydrogenase (menaquinone-8), EC 1.1.99.5
   Glycerol 3-phosphate + Menaquinone 8 → Dihydroxyacetone phosphate + Menaquinol 8  (cytoplasm)
   Genes: Proteus_mirabilis_CYPM1__.RAST.CDS.3311 or (Proteus_mirabilis_CYPM1__.RAST.CDS.436 and Proteus_mirabilis_CYPM1__.RAST.CDS.437)

129. glycerol-3-phosphate dehydrogenase (demethylmenaquinone-8), EC 1.1.99.5
   2-Demethylmenaquinone 8 + Glycerol 3-phosphate → 2-Demethylmenaquinol 8 + Dihydroxyacetone phosphate  (cytoplasm)
   Genes: Proteus_mirabilis_CYPM1__.RAST.CDS.3311 or (Proteus_mirabilis_CYPM1__.RAST.CDS.436 and Proteus_mirabilis_CYPM1__.RAST.CDS.437)

130. glycerol 3 phosphate dehydrogenase FAD irreversible
   FAD + Glycerol 3-phosphate → Dihydroxyacetone phosphate + FADH2  (cytoplasm)
   Genes: Proteus_mirabilis_CYPM1__.RAST.CDS.437 or Proteus_mirabilis_CYPM1__.RAST.CDS.3311 or Proteus_mirabilis_CYPM1__.RAST.CDS.436

131. Phosphatidylserine syntase (n-C14:0), EC 2.7.8.8
   CDP-1,2-ditetradecanoylglycerol + L-serine → CMP + H+ + phosphatidylserine (ditetradecanoyl, n-C14:0)  (cytoplasm)
   Genes: Proteus_mirabilis_CYPM1__.RAST.CDS.962

132. Phosphatidylserine decarboxylase (n-C14:0), EC 4.1.1.65
   H+ + phosphatidylserine (ditetradecanoyl, n-C14:0) → CO2 + phosphatidylethanolamine (ditetradecanoyl, n-C14:0)  (cytoplasm)
   Genes: Proteus_mirabilis_CYPM1__.RAST.CDS.232

133. diacylglycerol kinase (n-C12:0), EC 2.7.1.107
   1,2-Diacyl-sn-glycerol (didodecanoyl, n-C12:0) + ATP → ADP + H+ + 1,2-didodecanoyl-sn-glycerol 3-phosphate  (cytoplasm)
   Genes: Proteus_mirabilis_CYPM1__.RAST.CDS.3128

134. diacylglycerol kinase (n-C14:0), EC 2.7.1.107
   1,2-Diacyl-sn-glycerol (ditetradecanoyl, n-C14:0) + ATP → ADP + H+ + 1,2-ditetradecanoyl-sn-glycerol 3-phosphate  (cytoplasm)
   Genes: Proteus_mirabilis_CYPM1__.RAST.CDS.3128

135. diacylglycerol kinase (n-C14:1), EC 2.7.1.107
   1,2-Diacyl-sn-glycerol (ditetradec-7-enoyl, n-C14:1) + ATP → ADP + H+ + 1,2-ditetradec-7-enoyl-sn-glycerol 3-phosphate  (cytoplasm)
   Genes: Proteus_mirabilis_CYPM1__.RAST.CDS.3128

136. diacylglycerol kinase (n-C16:0), EC 2.7.1.107
   1,2-Diacyl-sn-glycerol (dihexadecanoyl, n-C16:0) + ATP → ADP + H+ + 1,2-dihexadecanoyl-sn-glycerol 3-phosphate  (cytoplasm)
   Genes: Proteus_mirabilis_CYPM1__.RAST.CDS.3128

137. diacylglycerol kinase (n-C16:1), EC 2.7.1.107
   1,2-Diacyl-sn-glycerol (dihexadec-9-enoyl, n-C16:1) + ATP → ADP + H+ + 1,2-dihexadec-9-enoyl-sn-glycerol 3-phosphate  (cytoplasm)
   Genes: Proteus_mirabilis_CYPM1__.RAST.CDS.3128

138. diacylglycerol kinase (n-C18:0), EC 2.7.1.107
   1,2-Diacyl-sn-glycerol (dioctadecanoyl, n-C18:0) + ATP → ADP + H+ + 1,2-dioctadecanoyl-sn-glycerol 3-phosphate  (cytoplasm)
   Genes: Proteus_mirabilis_CYPM1__.RAST.CDS.3128

139. diacylglycerol kinase (n-C18:1), EC 2.7.1.107
   1,2-Diacyl-sn-glycerol (dioctadec-11-enoyl, n-C18:1) + ATP → ADP + H+ + 1,2-dioctadec-11-enoyl-sn-glycerol 3-phosphate  (cytoplasm)
   Genes: Proteus_mirabilis_CYPM1__.RAST.CDS.3128

140. Glycerophosphodiester Phosphodiesterase (Glycerophosphocholine), EC 3.1.4.2, 3.1.4.46
   sn-Glycero-3-phosphocholine + H2O → Choline + Glycerol 3-phosphate + H+  (cytoplasm)
   Genes: Proteus_mirabilis_CYPM1__.RAST.CDS.922 or Proteus_mirabilis_CYPM1__.RAST.CDS.463 or Proteus_mirabilis_CYPM1__.RAST.CDS.434

141. anteisoheptadecanoyl-Diacylglycerol kinase, EC 2.7.1.107
   1,2-Dianteisoheptadecanoyl-sn-glycerol + ATP → ADP + H+ + 1,2-dianteisoheptadecanoyl-sn-glycerol 3-phosphate (14-methyl-hexadecanoyl, anteiso-C17)  (cytoplasm)
   Genes: Proteus_mirabilis_CYPM1__.RAST.CDS.3128

142. anteisopentadecanoyl-Diacylglycerol kinase, EC 2.7.1.107
   1,2-Dianteisopentadecanoyl-sn-glycerol + ATP → ADP + H+ + 1,2-dianteisopentadecanoyl-sn-glycerol 3-phosphate (12-methyl-tetradecanoyl, anteiso-C15)  (cytoplasm)
   Genes: Proteus_mirabilis_CYPM1__.RAST.CDS.3128

143. isoheptadecanoyl-Diacylglycerol kinase, EC 2.7.1.107
   1,2-Diisoheptadecanoyl-sn-glycerol + ATP → ADP + H+ + 1,2-diisoheptadecanoyl-sn-glycerol 3-phosphate (15-methyl-hexadecanoyl, iso-C17)  (cytoplasm)
   Genes: Proteus_mirabilis_CYPM1__.RAST.CDS.3128

144. isohexadecanoyl-Diacylglycerol kinase, EC 2.7.1.107
   1,2-Diisohexadecanoyl-sn-glycerol + ATP → ADP + H+ + 1,2-diisohexadecanoyl-sn-glycerol 3-phosphate (14-methyl-pentadecanoyl, iso-C16)  (cytoplasm)
   Genes: Proteus_mirabilis_CYPM1__.RAST.CDS.3128

145. isopentadecanoyl-Diacylglycerol kinase, EC 2.7.1.107
   1,2-Diisopentadecanoyl-sn-glycerol + ATP → ADP + H+ + 1,2-diisopentadecanoyl-sn-glycerol 3-phosphate (13-methyl-tetradecanoyl, iso-C15)  (cytoplasm)
   Genes: Proteus_mirabilis_CYPM1__.RAST.CDS.3128

146. isotetradecanoyl-Diacylglycerol kinase, EC 2.7.1.107
   1,2-Diisotetradecanoyl-sn-glycerol + ATP → ADP + H+ + 1,2-diisotetradecanoyl-sn-glycerol 3-phosphate (12-methyl-tridecanoyl, iso-C14)  (cytoplasm)
   Genes: Proteus_mirabilis_CYPM1__.RAST.CDS.3128

147. Lysophospholipase L1 (2-acylglycerophosphoethanolamine, n-C12:0), EC 3.1.1.5
   1-Acyl-sn-glycero-3-phosphoethanolamine (n-C12:0) + H2O → laurate + sn-Glycero-3-phosphoethanolamine + H+  (cytoplasm)
   Genes: Proteus_mirabilis_CYPM1__.RAST.CDS.223

148. Glycerophosphodiester phosphodiesterase (Glycerophosphoethanolamine), EC 3.1.4.46
   sn-Glycero-3-phosphoethanolamine + H2O → Ethanolamine + Glycerol 3-phosphate + H+  (cytoplasm)
   Genes: Proteus_mirabilis_CYPM1__.RAST.CDS.463 or Proteus_mirabilis_CYPM1__.RAST.CDS.922 or Proteus_mirabilis_CYPM1__.RAST.CDS.434

149. Lysophospholipase L1 (2-acylglycerophosphoethanolamine, n-C14:0), EC 3.1.1.5
   1-Acyl-sn-glycero-3-phosphoethanolamine (n-C14:0) + H2O → sn-Glycero-3-phosphoethanolamine + H+ + tetradecanoate (n-C14:0)  (cytoplasm)
   Genes: Proteus_mirabilis_CYPM1__.RAST.CDS.223

150. Lysophospholipase L1 (2-acylglycerophosphoethanolamine, n-C14:1), EC 3.1.1.5
   1-Acyl-sn-glycero-3-phosphoethanolamine (n-C14:1) + H2O → sn-Glycero-3-phosphoethanolamine + H+ + tetradecenoate (n-C14:1)  (cytoplasm)
   Genes: Proteus_mirabilis_CYPM1__.RAST.CDS.223

151. Lysophospholipase L1 (2-acylglycerophosphoethanolamine, n-C16:0), EC 3.1.1.5
   1-Acyl-sn-glycero-3-phosphoethanolamine (n-C16:0) + H2O → sn-Glycero-3-phosphoethanolamine + H+ + Hexadecanoate (n-C16:0)  (cytoplasm)
   Genes: Proteus_mirabilis_CYPM1__.RAST.CDS.223

152. Lysophospholipase L1 (2-acylglycerophosphoethanolamine, n-C16:1), EC 3.1.1.5
   1-Acyl-sn-glycero-3-phosphoethanolamine (n-C16:1) + H2O → sn-Glycero-3-phosphoethanolamine + H+ + Hexadecenoate (n-C16:1)  (cytoplasm)
   Genes: Proteus_mirabilis_CYPM1__.RAST.CDS.223

153. Lysophospholipase L1 (2-acylglycerophosphoethanolamine, n-C18:0), EC 3.1.1.5
   1-Acyl-sn-glycero-3-phosphoethanolamine (n-C18:0) + H2O → sn-Glycero-3-phosphoethanolamine + H+ + octadecanoate (n-C18:0)  (cytoplasm)
   Genes: Proteus_mirabilis_CYPM1__.RAST.CDS.223

154. Lysophospholipase L1 (2-acylglycerophosphoethanolamine, n-C18:1), EC 3.1.1.5
   1-Acyl-sn-glycero-3-phosphoethanolamine (n-C18:1) + H2O → sn-Glycero-3-phosphoethanolamine + H+ + octadecenoate (n-C18:1)  (cytoplasm)
   Genes: Proteus_mirabilis_CYPM1__.RAST.CDS.223

155. Lysophospholipase L1 (2-acylglycerophosphoglycerol, n-C12:0), EC 3.1.1.5
   1-Acyl-sn-glycero-3-phosphoglycerol (n-C12:0) + H2O → laurate + Glycerophosphoglycerol + H+  (cytoplasm)
   Genes: Proteus_mirabilis_CYPM1__.RAST.CDS.223

156. Glycerophosphodiester phosphodiesterase (Glycerophosphoglycerol), EC 3.1.4.46
   Glycerophosphoglycerol + H2O → Glycerol 3-phosphate + Glycerol + H+  (cytoplasm)
   Genes: Proteus_mirabilis_CYPM1__.RAST.CDS.463 or Proteus_mirabilis_CYPM1__.RAST.CDS.922 or Proteus_mirabilis_CYPM1__.RAST.CDS.434

157. Lysophospholipase L1 (2-acylglycerophosphoglycerol, n-C14:0), EC 3.1.1.5
   1-Acyl-sn-glycero-3-phosphoglycerol (n-C14:0) + H2O → Glycerophosphoglycerol + H+ + tetradecanoate (n-C14:0)  (cytoplasm)
   Genes: Proteus_mirabilis_CYPM1__.RAST.CDS.223

158. Lysophospholipase L1 (2-acylglycerophosphoglycerol, n-C14:1), EC 3.1.1.5
   1-Acyl-sn-glycero-3-phosphoglycerol (n-C14:1) + H2O → Glycerophosphoglycerol + H+ + tetradecenoate (n-C14:1)  (cytoplasm)
   Genes: Proteus_mirabilis_CYPM1__.RAST.CDS.223

159. Lysophospholipase L1 (2-acylglycerophosphoglycerol, n-C16:0), EC 3.1.1.5
   1-Acyl-sn-glycero-3-phosphoglycerol (n-C16:0) + H2O → Glycerophosphoglycerol + H+ + Hexadecanoate (n-C16:0)  (cytoplasm)
   Genes: Proteus_mirabilis_CYPM1__.RAST.CDS.223

160. Lysophospholipase L1 (2-acylglycerophosphoglycerol, n-C16:1), EC 3.1.1.5
   1-Acyl-sn-glycero-3-phosphoglycerol (n-C16:1) + H2O → Glycerophosphoglycerol + H+ + Hexadecenoate (n-C16:1)  (cytoplasm)
   Genes: Proteus_mirabilis_CYPM1__.RAST.CDS.223

161. Lysophospholipase L1 (2-acylglycerophosphoglycerol, n-C18:0), EC 3.1.1.5
   1-Acyl-sn-glycero-3-phosphoglycerol (n-C18:0) + H2O → Glycerophosphoglycerol + H+ + octadecanoate (n-C18:0)  (cytoplasm)
   Genes: Proteus_mirabilis_CYPM1__.RAST.CDS.223

162. Lysophospholipase L1 (2-acylglycerophosphoglycerol, n-C18:1), EC 3.1.1.5
   1-Acyl-sn-glycero-3-phosphoglycerol (n-C18:1) + H2O → Glycerophosphoglycerol + H+ + octadecenoate (n-C18:1)  (cytoplasm)
   Genes: Proteus_mirabilis_CYPM1__.RAST.CDS.223

163. Lysophospholipase L2 (2-acylglycerophosphotidate, n-C12:0), EC 3.1.1.5
   2-dodecanoyl-sn-glycerol 3-phosphate + H2O → laurate + Glycerol 3-phosphate + 2 H+  (cytoplasm)
   Genes: Proteus_mirabilis_CYPM1__.RAST.CDS.223

164. Lysophospholipase L2 (2-acylglycerophosphotidate, n-C14:0), EC 3.1.1.5
   2-tetradecanoyl-sn-glycerol 3-phosphate + H2O → Glycerol 3-phosphate + 2 H+ + tetradecanoate (n-C14:0)  (cytoplasm)
   Genes: Proteus_mirabilis_CYPM1__.RAST.CDS.223

165. Lysophospholipase L2 (2-acylglycerophosphotidate, n-C14:1), EC 3.1.1.5
   2-tetradec-7-enoyl-sn-glycerol 3-phosphate + H2O → Glycerol 3-phosphate + 2 H+ + tetradecenoate (n-C14:1)  (cytoplasm)
   Genes: Proteus_mirabilis_CYPM1__.RAST.CDS.223

166. Lysophospholipase L2 (2-acylglycerophosphotidate, n-C16:0), EC 3.1.1.5
   2-hexadecanoyl-sn-glycerol 3-phosphate + H2O → Glycerol 3-phosphate + 2 H+ + Hexadecanoate (n-C16:0)  (cytoplasm)
   Genes: Proteus_mirabilis_CYPM1__.RAST.CDS.223

167. Lysophospholipase L2 (2-acylglycerophosphotidate, n-C16:1), EC 3.1.1.5
   2-hexadec-9-enoyl-sn-glycerol 3-phosphate + H2O → Glycerol 3-phosphate + 2 H+ + Hexadecenoate (n-C16:1)  (cytoplasm)
   Genes: Proteus_mirabilis_CYPM1__.RAST.CDS.223

168. Lysophospholipase L2 (2-acylglycerophosphotidate, n-C18:0), EC 3.1.1.5
   2-octadecanoyl-sn-glycerol 3-phosphate + H2O → Glycerol 3-phosphate + 2 H+ + octadecanoate (n-C18:0)  (cytoplasm)
   Genes: Proteus_mirabilis_CYPM1__.RAST.CDS.223

169. Lysophospholipase L2 (2-acylglycerophosphotidate, n-C18:1), EC 3.1.1.5
   2-octadec-11-enoyl-sn-glycerol 3-phosphate + H2O → Glycerol 3-phosphate + 2 H+ + octadecenoate (n-C18:1)  (cytoplasm)
   Genes: Proteus_mirabilis_CYPM1__.RAST.CDS.223

170. Lysophospholipase L2 (2-acylglycerophosphoethanolamine, n-C12:0), EC 3.1.1.5
   2-Acyl-sn-glycero-3-phosphoethanolamine (n-C12:0) + H2O → laurate + sn-Glycero-3-phosphoethanolamine + H+  (cytoplasm)
   Genes: Proteus_mirabilis_CYPM1__.RAST.CDS.223

171. Lysophospholipase L2 (2-acylglycerophosphoethanolamine, n-C14:0), EC 3.1.1.5
   2-Acyl-sn-glycero-3-phosphoethanolamine (n-C14:0) + H2O → sn-Glycero-3-phosphoethanolamine + H+ + tetradecanoate (n-C14:0)  (cytoplasm)
   Genes: Proteus_mirabilis_CYPM1__.RAST.CDS.223

172. Lysophospholipase L2 (2-acylglycerophosphoethanolamine, n-C14:1), EC 3.1.1.5
   2-Acyl-sn-glycero-3-phosphoethanolamine (n-C14:1) + H2O → sn-Glycero-3-phosphoethanolamine + H+ + tetradecenoate (n-C14:1)  (cytoplasm)
   Genes: Proteus_mirabilis_CYPM1__.RAST.CDS.223

173. Lysophospholipase L2 (2-acylglycerophosphoethanolamine, n-C16:0), EC 3.1.1.5
   2-Acyl-sn-glycero-3-phosphoethanolamine (n-C16:0) + H2O → sn-Glycero-3-phosphoethanolamine + H+ + Hexadecanoate (n-C16:0)  (cytoplasm)
   Genes: Proteus_mirabilis_CYPM1__.RAST.CDS.223

174. Lysophospholipase L2 (2-acylglycerophosphoethanolamine, n-C16:1), EC 3.1.1.5
   2-Acyl-sn-glycero-3-phosphoethanolamine (n-C16:1) + H2O → sn-Glycero-3-phosphoethanolamine + H+ + Hexadecenoate (n-C16:1)  (cytoplasm)
   Genes: Proteus_mirabilis_CYPM1__.RAST.CDS.223

175. Lysophospholipase L2 (2-acylglycerophosphoethanolamine, n-C18:0), EC 3.1.1.5
   2-Acyl-sn-glycero-3-phosphoethanolamine (n-C18:0) + H2O → sn-Glycero-3-phosphoethanolamine + H+ + octadecanoate (n-C18:0)  (cytoplasm)
   Genes: Proteus_mirabilis_CYPM1__.RAST.CDS.223

176. Lysophospholipase L2 (2-acylglycerophosphoethanolamine, n-C18:1), EC 3.1.1.5
   2-Acyl-sn-glycero-3-phosphoethanolamine (n-C18:1) + H2O → sn-Glycero-3-phosphoethanolamine + H+ + octadecenoate (n-C18:1)  (cytoplasm)
   Genes: Proteus_mirabilis_CYPM1__.RAST.CDS.223

177. Lysophospholipase L2 (2-acylglycerophosphoglycerol, n-C12:0), EC 3.1.1.5
   2-Acyl-sn-glycero-3-phosphoglycerol (n-C12:0) + H2O → laurate + Glycerophosphoglycerol + H+  (cytoplasm)
   Genes: Proteus_mirabilis_CYPM1__.RAST.CDS.223

178. Lysophospholipase L2 (2-acylglycerophosphoglycerol, n-C14:0), EC 3.1.1.5
   2-Acyl-sn-glycero-3-phosphoglycerol (n-C14:0) + H2O → Glycerophosphoglycerol + H+ + tetradecanoate (n-C14:0)  (cytoplasm)
   Genes: Proteus_mirabilis_CYPM1__.RAST.CDS.223

179. Lysophospholipase L2 (2-acylglycerophosphoglycerol, n-C14:1), EC 3.1.1.5
   2-Acyl-sn-glycero-3-phosphoglycerol (n-C14:1) + H2O → Glycerophosphoglycerol + H+ + tetradecenoate (n-C14:1)  (cytoplasm)
   Genes: Proteus_mirabilis_CYPM1__.RAST.CDS.223

180. Lysophospholipase L2 (2-acylglycerophosphoglycerol, n-C16:0), EC 3.1.1.5
   2-Acyl-sn-glycero-3-phosphoglycerol (n-C16:0) + H2O → Glycerophosphoglycerol + H+ + Hexadecanoate (n-C16:0)  (cytoplasm)
   Genes: Proteus_mirabilis_CYPM1__.RAST.CDS.223

181. Lysophospholipase L2 (2-acylglycerophosphoglycerol, n-C16:1), EC 3.1.1.5
   2-Acyl-sn-glycero-3-phosphoglycerol (n-C16:1) + H2O → Glycerophosphoglycerol + H+ + Hexadecenoate (n-C16:1)  (cytoplasm)
   Genes: Proteus_mirabilis_CYPM1__.RAST.CDS.223

182. Lysophospholipase L2 (2-acylglycerophosphoglycerol, n-C18:0), EC 3.1.1.5
   2-Acyl-sn-glycero-3-phosphoglycerol (n-C18:0) + H2O → Glycerophosphoglycerol + H+ + octadecanoate (n-C18:0)  (cytoplasm)
   Genes: Proteus_mirabilis_CYPM1__.RAST.CDS.223

183. Lysophospholipase L2 (2-acylglycerophosphoglycerol, n-C18:1), EC 3.1.1.5
   2-Acyl-sn-glycero-3-phosphoglycerol (n-C18:1) + H2O → Glycerophosphoglycerol + H+ + octadecenoate (n-C18:1)  (cytoplasm)
   Genes: Proteus_mirabilis_CYPM1__.RAST.CDS.223

Subsystem: Glycerophospholipid metabolism